Organism: Bimuria novae-zelandiae CBS 107.79. Proteins placed by automatic annotation (unreviewed entries).

Sub-pathway: N-acetyl-alpha-D-glucosamine 1-phosphate from alpha-D-glucosamine 6-phosphate (route I)
Step 1 of 2: glucosamine-phosphate N-acetyltransferase (EC 2.3.1.4). Genes: BU23DRAFT_498981 (A0A6A5VNA7)
  D-glucosamine 6-phosphate + acetyl-CoA = N-acetyl-D-glucosamine 6-phosphate + CoA + H(+) [RHEA:10292]
Step 2 of 2: phosphoacetylglucosamine mutase (EC 5.4.2.3). Genes: BU23DRAFT_552939 (A0A6A5VBZ8)
  N-acetyl-alpha-D-glucosamine 1-phosphate = N-acetyl-D-glucosamine 6-phosphate [RHEA:23804]

Sub-pathway: alpha-D-glucosamine 6-phosphate from D-fructose 6-phosphate
Step 1 of 1: glutamine--fructose-6-phosphate transaminase (isomerizing) (EC 2.6.1.16). Genes: BU23DRAFT_532453 (A0A6A5VAE1)
  D-fructose 6-phosphate + L-glutamine = D-glucosamine 6-phosphate + L-glutamate [RHEA:13237]

Not placed at a step:
Other members. Genes: BU23DRAFT_50422 (A0A6A5UIX5), BU23DRAFT_48500 (A0A6A5VIF9)

Pathway: UDP-N-acetyl-alpha-D-glucosamine biosynthesis (nucleotide-sugar biosynthesis) in Bimuria novae-zelandiae CBS 107.79.
